Glycine betaine biosynthesis III

Organism: Cannabis sativa
Source: Plant Reactome R-CSC-1119579

Inferred computationally, by protein orthology, from the curated rice pathway; names of forms and residue numbers follow that pathway's proteins.

Parent pathway: Amino acid biosynthesis

Steps:

Step 1: betaine-aldehyde dehydrogenase
Inputs: BETALD + NAD+ + H2O
Outputs: BET + NADH
Compartment: chloroplast
Enzyme or catalyst: evm.TU.03.1674, betaine-aldehyde dehydrogenase (NAD+) activity (EC 1.2.1.8)
Where:
  BETALD = betaine aldehyde
  BET = glycine betaine

Members (1): evm.TU.03.1674